Organism: Salvia bowleyana
Source: MapMan bin assignment (PLAZA 5.0)

O-acetyltransferase (4):
SalBow7G4103 SalBow8G1059 SalBow8G1827 SalBow8G2393

O-acetyltransferase (24):
SalBow3G0870, SalBow3G1028, SalBow3G1939, SalBow3G2034, SalBow3G2224, SalBow3G2970, SalBow3G4603, SalBow4G2928, SalBow4G3042, SalBow5G0283, SalBow5G0342, SalBow5G0629, SalBow5G0666, SalBow5G0944, SalBow5G1111, SalBow5G1794, SalBow5G2416, SalBow5G3015, SalBow5G3678, SalBow5G3942, SalBow5G4810, SalBow5G5240, SalBow6G0012, SalBow8G4442

Glucuronoxylan 4-O-methyltransferase (2):
SalBow5G4710, SalBow7G0856

Endo-beta-1,4-xylanase (2):
SalBow1G7212, SalBow7G1956

MapMan bin: Cell wall organisation > hemicellulose > xylan > modification and degradation
Identifier: 21.2.2.2
Parent bin: Cell wall organisation > hemicellulose > xylan
Child terms with annotated genes: Cell wall organisation > hemicellulose > xylan > modification and degradation > O-acetyltransferase (RWA) (4); Cell wall organisation > hemicellulose > xylan > modification and degradation > xylan O-acetyltransferase (XOAT) (24); Cell wall organisation > hemicellulose > xylan > modification and degradation > glucuronoxylan 4-O-methyltransferase (2); Cell wall organisation > hemicellulose > xylan > modification and degradation > endo-beta-1,4-xylanase (2)
